Organism: Filimonas lacunae. Proteins placed by automatic annotation (unreviewed entries).

Other members. Genes: SAMN05421788_101155 (A0A173MMI7)

Pathway: L-arabinan degradation (glycan metabolism) in Filimonas lacunae.
